Organism: Sulfurirhabdus autotrophica. Proteins placed by automatic annotation (unreviewed entries).

Sub-pathway: GMP from XMP (L-Gln route)
Step 1 of 1: GMP synthase (glutamine-hydrolyzing) (EC 6.3.5.2). Genes: guaA (EDC63_10666, A0A4R3Y3D2)
  XMP + L-glutamine + ATP + H2O = GMP + L-glutamate + AMP + diphosphate + 2 H(+) [RHEA:11680]

Pathway: GMP biosynthesis (purine metabolism) in Sulfurirhabdus autotrophica.
